Glutathione metabolism in Povalibacter uvarum

Class: Sulfur metabolism. Proteins placed by automatic annotation (unreviewed entries).

Member: glutathione gamma-glutamate hydrolase (EC 3.4.19.13); gamma-glutamyltransferase (EC 2.3.2.2). Genes: HNQ60_002741 (A0A841HNL5)
  glutathione + H2O = L-cysteinylglycine + L-glutamate [RHEA:28807]
  an N-terminal (5-L-glutamyl)-[peptide] + an alpha-amino acid = 5-L-glutamyl amino acid + an N-terminal L-alpha-aminoacyl-[peptide] [RHEA:23904]
  an S-substituted glutathione + H2O = an S-substituted L-cysteinylglycine + L-glutamate [RHEA:59468]
Member: glutathione gamma-glutamate hydrolase (EC 3.4.19.13); gamma-glutamyltransferase (EC 2.3.2.2). Genes: HNQ60_004465 (A0A841HUR9)
  glutathione + H2O = L-cysteinylglycine + L-glutamate [RHEA:28807]
  an S-substituted glutathione + H2O = an S-substituted L-cysteinylglycine + L-glutamate [RHEA:59468]
  an N-terminal (5-L-glutamyl)-[peptide] + an alpha-amino acid = 5-L-glutamyl amino acid + an N-terminal L-alpha-aminoacyl-[peptide] [RHEA:23904]
